(R)-pantothenate biosynthesis in Pseudonocardia bannensis

Class: Cofactor biosynthesis. Proteins placed by automatic annotation (unreviewed entries).

Sub-pathway: (R)-pantoate from 3-methyl-2-oxobutanoate
Step 1 of 2: 3-methyl-2-oxobutanoate hydroxymethyltransferase (EC 2.1.2.11). Genes: panB (HF519_01760, A0A848DCL6)
  (6R)-5,10-methylene-5,6,7,8-tetrahydrofolate + 3-methyl-2-oxobutanoate + H2O = 2-dehydropantoate + (6S)-5,6,7,8-tetrahydrofolate [RHEA:11824]
Step 2 of 2: 2-dehydropantoate 2-reductase (EC 1.1.1.169). Genes: HF519_16280 (A0A848DKM8)
  (R)-pantoate + NADP(+) = 2-dehydropantoate + NADPH + H(+) [RHEA:16233]

Sub-pathway: beta-alanine from L-aspartate
Step 1 of 1: aspartate 1-decarboxylase (EC 4.1.1.11). Genes: panD (HF519_22260, A0A848DP01)
  L-aspartate + H(+) = beta-alanine + CO2 [RHEA:19497]

Sub-pathway: (R)-pantothenate from (R)-pantoate and beta-alanine
Step 1 of 1: pantoate--beta-alanine ligase (AMP-forming) (EC 6.3.2.1). Genes: panC (HF519_22265, A0A848DPI9)
  (R)-pantoate + beta-alanine + ATP = (R)-pantothenate + AMP + diphosphate + H(+) [RHEA:10912]
